L-lysine degradation via saccharopine pathway in Maribacter caenipelagi

Class: Amino-acid degradation. Proteins placed by automatic annotation (unreviewed entries).

Sub-pathway: glutaryl-CoA from L-lysine
Step 6 of 6: dihydrolipoyllysine-residue succinyltransferase (EC 2.3.1.61). Genes: DFQ03_0866 (A0A4R7DDT8)
  N(6)-[(R)-dihydrolipoyl]-L-lysyl-[protein] + succinyl-CoA = N(6)-[(R)-S(8)-succinyldihydrolipoyl]-L-lysyl-[protein] + CoA [RHEA:15213]
